Clusters of the STRING functional association network
Organism: Pneumocystis murina B123

Protein urmylation: PNEG_02998, UBA4, NCS2, PNEG_01370, URM1
Synthesis of diphthamide-EEF2: PNEG_02309, PNEG_02196, PNEG_03037, MEF1, PNEG_00918, PNEG_01660
Mixed, incl. tRNA 3-end processing, and DNA catabolic process: PNEG_03355, PNEG_02824, PNEG_03340, PNEG_02932, PNEG_02502, PNEG_00781, PNEG_02812, PNEG_02156, PNEG_01413, PNEG_02930, PNEG_00648
Exonuclease, RNase T/DNA polymerase III, and DNA catabolic process: PNEG_03355, PNEG_02824, PNEG_03340, PNEG_02812, PNEG_01413, PNEG_00648
Helix loop helix domain, and Chk1/Chk2(Cds1) mediated inactivation of Cyclin B:Cdk1 complex: PNEG_03019, PNEG_03441, PNEG_01662, PNEG_00487, PNEG_00491
Spliceosomal snRNP complex: PNEG_03064, PNEG_02829, PNEG_03502, PNEG_03521, PNEG_02191, PNEG_03395, PNEG_03428, LSM3, LSM4, LSM5, PNEG_02657, PNEG_01579, PNEG_02497, PNEG_01044, PNEG_02131, PNEG_02215, PNEG_00827, PNEG_01987, PNEG_00210, PNEG_01498, LSM8, PNEG_01153, PNEG_01160, PNEG_01034, PNEG_01068, PNEG_01102, PNEG_00748, PNEG_00774, PNEG_00430, PNEG_00470, PNEG_00415, PNEG_00007, PNEG_02537, PNEG_02373, PNEG_02115, PNEG_02204, PNEG_01665, PNEG_00606, PNEG_00764, PNEG_03046, PNEG_02540, PNEG_02213, PNEG_01580, PNEG_00850, PNEG_00610, PNEG_00004, PNEG_00092
Spliceosomal snRNP complex: PNEG_02829, PNEG_03502, PNEG_03521, PNEG_02191, PNEG_03428, LSM3, LSM4, LSM5, PNEG_02657, PNEG_01579, PNEG_02497, PNEG_02215, PNEG_00827, PNEG_01987, PNEG_00210, PNEG_01498, LSM8, PNEG_01153, PNEG_01034, PNEG_01068, PNEG_00748, PNEG_00774, PNEG_00430, PNEG_00415, PNEG_00007, PNEG_02537, PNEG_02373, PNEG_02115, PNEG_02204, PNEG_00606, PNEG_00764, PNEG_03046, PNEG_02540, PNEG_02213, PNEG_01580, PNEG_00850, PNEG_00610, PNEG_00004, PNEG_00092
U2 snRNP, and U4/U6 x U5 tri-snRNP complex: PNEG_03502, PNEG_03521, PNEG_03428, PNEG_02657, PNEG_01579, PNEG_02497, PNEG_02215, PNEG_00827, PNEG_01987, PNEG_00210, PNEG_01498, PNEG_01153, PNEG_01068, PNEG_00748, PNEG_00774, PNEG_00430, PNEG_00007, PNEG_02537, PNEG_02373, PNEG_02115, PNEG_02204, PNEG_00606, PNEG_00764, PNEG_03046, PNEG_02540, PNEG_01580, PNEG_00850, PNEG_00004
U2 snRNP: PNEG_03521, PNEG_03428, PNEG_02657, PNEG_02497, PNEG_01987, PNEG_00210, PNEG_01498, PNEG_01153, PNEG_01068, PNEG_00748, PNEG_00774, PNEG_00430, PNEG_02373, PNEG_02204, PNEG_00606, PNEG_02540, PNEG_01580, PNEG_00850, PNEG_00004
U2 snRNP: PNEG_03521, PNEG_00210, PNEG_01153, PNEG_02373, PNEG_02204, PNEG_00606, PNEG_00004
U4 snRNP: PNEG_02497, PNEG_01987, PNEG_00430, PNEG_02540, PNEG_01580
Spliceosomal tri-snRNP complex assembly, and Sec63 domain: PNEG_00827, PNEG_00007, PNEG_02537, PNEG_02115, PNEG_03046
Lsm2-8 complex: PNEG_02829, LSM3, LSM4, LSM5, LSM8, PNEG_02213, PNEG_00610
Mixed, incl. FF domain, and U5 snRNA binding: PNEG_03064, PNEG_03395, PNEG_02131, PNEG_00470, PNEG_01665
mRNA Splicing - Major Pathway: PNEG_03328, PNEG_02597, PNEG_02076, PNEG_01520, PNEG_02752, PNEG_02751, PNEG_02281, PNEG_00652, PNEG_02117, PNEG_00758, PNEG_01763, PNEG_02037, PNEG_01386, PNEG_00852, PNEG_00346, PNEG_00429, PNEG_00500, PNEG_00260, PNEG_03210, PNEG_02665, PNEG_02785, PNEG_02209, PNEG_01845, PNEG_01487, PNEG_00624, PNEG_00334, PNEG_00447, PNEG_00468, PNEG_00531, PNEG_00179, PNEG_00221, PNEG_03214, PNEG_03288, PNEG_03085, PNEG_01448, PNEG_01344, PNEG_00917, PNEG_01045, PNEG_00661, PNEG_00240
U2-type spliceosomal complex, and Prp19 complex: PNEG_03328, PNEG_02597, PNEG_01520, PNEG_02752, PNEG_02751, PNEG_02281, PNEG_00652, PNEG_02117, PNEG_01763, PNEG_00852, PNEG_00346, PNEG_00429, PNEG_00260, PNEG_03210, PNEG_02665, PNEG_02785, PNEG_02209, PNEG_01487, PNEG_00624, PNEG_00334, PNEG_00447, PNEG_00468, PNEG_00531, PNEG_03214, PNEG_03288, PNEG_03085, PNEG_01344, PNEG_00917, PNEG_00661, PNEG_00240
Spliceosomal conformational changes to generate catalytic conformation, and post-mRNA release spliceosomal complex: PNEG_03328, PNEG_01520, PNEG_02752, PNEG_02281, PNEG_00652, PNEG_02117, PNEG_00852, PNEG_00346, PNEG_03210, PNEG_02785, PNEG_02209, PNEG_01487, PNEG_00624, PNEG_00334, PNEG_00447, PNEG_00468, PNEG_00531, PNEG_03288, PNEG_03085, PNEG_01344, PNEG_00661
Mixed, incl. Prp19 complex, and Helicase-associated domain: PNEG_03328, PNEG_01520, PNEG_00852, PNEG_00346, PNEG_03210, PNEG_02785, PNEG_02209, PNEG_01487, PNEG_00624, PNEG_00334, PNEG_00447, PNEG_00468, PNEG_00531, PNEG_03288, PNEG_01344, PNEG_00661
Pre-mRNA-splicing factor Syf1-like, and AAA domain: PNEG_03210, PNEG_02209, PNEG_00624, PNEG_00334, PNEG_00447
Mixed, incl. Saf4/Yju2 protein, and Initiation factor eIF-4 gamma, MA3: PNEG_00852, PNEG_02785, PNEG_01487, PNEG_03288, PNEG_00661
Generation of catalytic spliceosome for second transesterification step, and Cwf19-like protein: PNEG_02752, PNEG_02281, PNEG_00652, PNEG_02117, PNEG_03085
Protein kinase CK2 complex, and Kinesins: PNEG_03018, PNEG_01108, PNEG_02143, PNEG_00420, PNEG_02339
Mixed, incl. RES complex, and Generation of catalytic spliceosome for first transesterification step: PNEG_02597, PNEG_01763, PNEG_00260, PNEG_03214, PNEG_00917, PNEG_00240
Cyclophilin-type peptidyl-prolyl cis-trans isomerase, cyclophilin A-like, and PWI domain: PNEG_00758, PNEG_02037, PNEG_01386, PNEG_00500, PNEG_00179
CID domain, and Alternative mRNA splicing, via spliceosome: PNEG_03341, PNEG_02073, PNEG_01463, PNEG_00746, PNEG_01428
Mixed, incl. Commitment complex, and Regulation of RNA splicing: PNEG_03570, PNEG_01673, PNEG_01824, PNEG_02699, PNEG_01182, PNEG_02794, PNEG_02827, PNEG_02266, PNEG_02108, PNEG_02408, PNEG_02234, PNEG_00729, PNEG_00337, PNEG_02007, PNEG_01148, PNEG_00891, PNEG_00940, PNEG_00959, PNEG_00895, PNEG_00728, PNEG_00805, PNEG_03056, PNEG_01230, PNEG_00295, PNEG_03402, PNEG_00149, PNEG_03194, PNEG_00267, PNEG_01871, PNEG_01585, PNEG_00932, PNEG_00338, PNEG_00168
Mixed, incl. Commitment complex, and Positive regulation of RNA splicing: PNEG_03570, PNEG_01673, PNEG_01824, PNEG_02699, PNEG_01182, PNEG_02794, PNEG_02827, PNEG_02108, PNEG_02408, PNEG_02234, PNEG_00729, PNEG_02007, PNEG_01148, PNEG_00891, PNEG_00940, PNEG_00959, PNEG_00805, PNEG_01230, PNEG_00295, PNEG_03402, PNEG_00267, PNEG_01871, PNEG_01585, PNEG_00932, PNEG_00168
Mixed, incl. Commitment complex, and RNA uridylyltransferase activity: PNEG_03570, PNEG_01673, PNEG_01182, PNEG_02794, PNEG_02827, PNEG_02108, PNEG_02234, PNEG_00729, PNEG_02007, PNEG_01148, PNEG_00805, PNEG_00295, PNEG_03402, PNEG_01871, PNEG_01585, PNEG_00932, PNEG_00168
Commitment complex, and Domain of unknown function DUF4187: PNEG_03570, PNEG_01673, PNEG_02794, PNEG_02827, PNEG_02108, PNEG_02234, PNEG_01148, PNEG_03402, PNEG_01871, PNEG_01585
pre-mRNA 5-splice site binding, and mRNA 5-splice site recognition: PNEG_03570, PNEG_02234, PNEG_03402, PNEG_01871, PNEG_01585
Mixed, incl. U2AF complex, and Zinc finger, CCHC-type: PNEG_01182, PNEG_00729, PNEG_02007, PNEG_00805, PNEG_00295, PNEG_00932, PNEG_00168
MAPK signaling pathway - yeast, and Guanine-nucleotide releasing factor: PNEG_04334, PNEG_04333, PNEG_02958, PNEG_02611, PNEG_03507, PNEG_03372, PNEG_03239, PNEG_01806, PNEG_03022, PNEG_01401, PNEG_01418, PNEG_01237, PNEG_02291, PNEG_00279, PNEG_01902, PNEG_00012, PNEG_00049, PNEG_01785, PNEG_01790, PNEG_01634, PNEG_00998, PNEG_00057, PNEG_03558, PNEG_03129, PNEG_02803, PNEG_01864, PNEG_02045, PNEG_01403, PNEG_00717, PNEG_00760, PNEG_03360, PNEG_03095, PNEG_02631, PNEG_02664, PNEG_02306, PNEG_01407, PNEG_00503, PNEG_00235
G-patch domain, and U1 snRNP binding: PNEG_02266, PNEG_00895, PNEG_00728, PNEG_03056, PNEG_03194
MAPK signaling pathway - yeast, and Ras-like guanine nucleotide exchange factor, N-terminal: PNEG_02958, PNEG_02611, PNEG_03507, PNEG_03239, PNEG_01806, PNEG_03022, PNEG_01401, PNEG_01418, PNEG_01237, PNEG_02291, PNEG_00279, PNEG_01902, PNEG_00049, PNEG_01785, PNEG_01790, PNEG_01634, PNEG_00998, PNEG_00057, PNEG_03558, PNEG_02803, PNEG_01864, PNEG_02045, PNEG_01403, PNEG_00717, PNEG_00760, PNEG_03360, PNEG_03095, PNEG_02631, PNEG_02664, PNEG_02306, PNEG_01407, PNEG_00235
MAPK signaling pathway - yeast, and RAC1 GTPase cycle: PNEG_02958, PNEG_02611, PNEG_03507, PNEG_03239, PNEG_01806, PNEG_03022, PNEG_01401, PNEG_01418, PNEG_01237, PNEG_02291, PNEG_00279, PNEG_00049, PNEG_01785, PNEG_01790, PNEG_00998, PNEG_03558, PNEG_02803, PNEG_01864, PNEG_02045, PNEG_00717, PNEG_00760, PNEG_03360, PNEG_02631, PNEG_02664, PNEG_00235
Mixed, incl. Transcription export complex, and Exon-exon junction complex: PNEG_03208, PNEG_03424, PNEG_03068, PNEG_01481, PNEG_02618, PNEG_02361, PNEG_01083, PNEG_01903, PNEG_01381, PNEG_01038, PNEG_01097, PNEG_01033, PNEG_00650, PNEG_00335, PNEG_00065, PNEG_02255, PNEG_01336, PNEG_01798, PNEG_00489, PNEG_00552, PNEG_00211
Mixed, incl. Exon-exon junction complex, and ASAP complex: PNEG_03068, PNEG_01481, PNEG_02618, PNEG_01903, PNEG_01038, PNEG_01033, PNEG_00650, PNEG_00065, PNEG_02255, PNEG_01336, PNEG_00489, PNEG_00211
Exon-exon junction complex, and Transcription export complex: PNEG_03068, PNEG_01481, PNEG_01038, PNEG_02255, PNEG_00489
Mixed, incl. CDC42 GTPase cycle, and RAC1 GTPase cycle: PNEG_02611, PNEG_03507, PNEG_03022, PNEG_01401, PNEG_01418, PNEG_02291, PNEG_00049, PNEG_01785, PNEG_01790, PNEG_03558, PNEG_02803, PNEG_01864, PNEG_00760, PNEG_03360, PNEG_02631, PNEG_02664, PNEG_00235
THO complex part of transcription export complex: PNEG_03424, PNEG_02361, PNEG_01083, PNEG_01097, PNEG_00335
